Tricarboxylic acid cycle in Streptomyces caeruleatus

Class: Carbohydrate metabolism. Proteins placed by automatic annotation (unreviewed entries).

Sub-pathway: isocitrate from oxaloacetate
Step 1 of 2: citrate synthase (unknown stereospecificity) (EC 2.3.3.16); citrate (Si)-synthase (EC 2.3.3.1). Genes: AQJ67_21945 (A0A101U215)
  oxaloacetate + acetyl-CoA + H2O = citrate + CoA + H(+) [RHEA:16845]
Step 2 of 2: aconitate hydratase (EC 4.2.1.3). Genes: acnA (AQJ67_16840, A0A124I9R5)
  citrate = D-threo-isocitrate [RHEA:10336]

Sub-pathway: succinyl-CoA from 2-oxoglutarate (dehydrogenase route)
Step 1 of 1: dihydrolipoyllysine-residue succinyltransferase (EC 2.3.1.61); oxoglutarate dehydrogenase (succinyl-transferring) (EC 1.2.4.2); 2-hydroxy-3-oxoadipate synthase (EC 2.2.1.5); 2-oxoglutarate decarboxylase (EC 4.1.1.71). Genes: kgd (AQJ67_10920, A0A101U4U2)
  N(6)-[(R)-dihydrolipoyl]-L-lysyl-[protein] + succinyl-CoA = N(6)-[(R)-S(8)-succinyldihydrolipoyl]-L-lysyl-[protein] + CoA [RHEA:15213]
  N(6)-[(R)-lipoyl]-L-lysyl-[protein] + 2-oxoglutarate + H(+) = N(6)-[(R)-S(8)-succinyldihydrolipoyl]-L-lysyl-[protein] + CO2 [RHEA:12188]
  glyoxylate + 2-oxoglutarate + H(+) = 2-hydroxy-3-oxoadipate + CO2 [RHEA:14341]
  2-oxoglutarate + H(+) = succinate semialdehyde + CO2 [RHEA:10524]

Sub-pathway: succinate from succinyl-CoA (ligase route)
Step 1 of 1: succinate--CoA ligase (ADP-forming) (EC 6.2.1.5); succinate--CoA ligase (GDP-forming) (EC 6.2.1.4). Genes: sucC (AQJ67_26710, A0A101TUX8), sucD (AQJ67_26715, A0A101TVD8), sucD (AQJ67_03285, A0A101U826), sucC (AQJ67_03290, A0A117RRV7)
  succinate + ATP + CoA = succinyl-CoA + ADP + phosphate [RHEA:17661]
  GTP + succinate + CoA = succinyl-CoA + GDP + phosphate [RHEA:22120]

Sub-pathway: fumarate from succinate (eukaryal route)
Step 1 of 1: succinate dehydrogenase (EC 1.3.5.1). Genes: AQJ67_27080 (A0A101TV30)
  a quinone + succinate = fumarate + a quinol [RHEA:40523]

Sub-pathway: (S)-malate from fumarate
Step 1 of 1: fumarate hydratase (EC 4.2.1.2). Genes: aspA (AQJ67_12380, A0A117RR06)
  (S)-malate = fumarate + H2O [RHEA:12460]

Not placed at a step:
Other members. Genes: AQJ67_29970 (A0A101TSG5), AQJ67_16160 (A0A101U328)
